# Amino acid metabolism > degradation > branched-chain amino acid > valine > methylmalonate-semialdehyde dehydrogenase

Organism: Durio zibethinus
Source: MapMan bin assignment (PLAZA 5.0)

Genes assigned to this bin (4):
Duzib248G0436, Duzib147G1123, Duzib264G0805, Duzib248G1327

Identifier: 4.2.7.6.2
Parent bin: Amino acid metabolism > degradation > branched-chain amino acid > valine
